Two-component system - Abyssalbus ytuae
KEGG pathway fbm02020
Organism: Abyssalbus ytuae (Prokaryotes > Bacteria > Bacteroidota > Abyssalbus)
The steps and any description are KEGG's general ones. This genome's genes are matched to them by orthology.
Class: Environmental Information Processing > Signal transduction

## Interactions and regulation (reference wiring, genes placed by orthology)
Key: -> activation, -| inhibition, => induced expression, =| repressed expression, --- binding, -+- dissociation, ..> indirect effect, -/- lost interaction, ... state change.
Orthophosphate is linked to MQE35_11390 [phoR]/MQE35_18260 [phoR] (relation type not given)
MQE35_11390 [phoR]/MQE35_18260 [phoR] -> MQE35_11395 [phoB1]/MQE35_15440 [phoB1] (phosphorylation)
MQE35_11395 [phoB1]/MQE35_15440 [phoB1] => MQE35_04910 [ALP]

## Genes
MQE35_11390: ATP-binding protein [K07636; EC 2.7.13.3]
MQE35_18260: HAMP domain-containing histidine kinase [K07636; EC 2.7.13.3]
MQE35_11395: response regulator transcription factor [K07658]
MQE35_15440: response regulator [K07658]
MQE35_04910: alkaline phosphatase [K01077; EC 3.1.3.1]
MQE35_12135: efflux RND transporter periplasmic adaptor subunit [K07798]
MQE35_12155: efflux RND transporter permease subunit [K07787]
MQE35_02985: COX15/CtaA family protein [K02259; EC 1.17.99.9]
dnaA (MQE35_00005): chromosomal replication initiator protein DnaA [K02313]
MQE35_15600: M15 family metallopeptidase [K08641; EC 3.4.13.22]
MQE35_08695: response regulator transcription factor [K07684]
MQE35_13650: P-II family nitrogen regulator [K04751]
MQE35_16550: P-II family nitrogen regulator [K04751]
MQE35_13525: glutamine synthetase beta-grasp domain-containing protein [K01915; EC 6.3.1.2]
MQE35_13530: glutamine synthetase III [K01915; EC 6.3.1.2]
MQE35_10930: sigma-54 dependent transcriptional regulator [K07713]
MQE35_01430: acetyl-CoA C-acyltransferase [K00626; EC 2.3.1.9]
rpoN (MQE35_06970): RNA polymerase factor sigma-54 [K03092]
MQE35_07290: TRAP transporter substrate-binding protein [K11688]
MQE35_07285: TRAP transporter small permease [K11689]
MQE35_07280: TRAP transporter large permease [K11690]
MQE35_14885: glutaminase [K01425; EC 3.5.1.2]
ccoN (MQE35_06335): cytochrome-c oxidase, cbb3-type subunit I [K15862; EC 7.1.1.9]
MQE35_06340: CcoQ/FixQ family Cbb3-type cytochrome c oxidase assembly chaperone [K00407]
MQE35_06345: c-type cytochrome [K00406]
MQE35_12060: cytochrome ubiquinol oxidase subunit I [K00425; EC 7.1.1.7]
cydB (MQE35_12065): cytochrome d ubiquinol oxidase subunit II [K00426; EC 7.1.1.7]
MQE35_02235: TolC family protein [K12340]
MQE35_05170: TolC family protein [K12340]
MQE35_05620: TolC family protein [K12340]
MQE35_06640: TolC family protein [K12340]
MQE35_09525: TolC family protein [K12340]
MQE35_09975: TolC family protein [K12340]
MQE35_17890: TolC family protein [K12340]
MQE35_00010: low molecular weight phosphotyrosine protein phosphatase [K25307; EC 3.1.3.48]
MQE35_14540: glycoside hydrolase family 5 protein [K01179; EC 3.2.1.4]
MQE35_01060: sigma-70 family RNA polymerase sigma factor [K23514]
MQE35_01265: RNA polymerase sigma-70 factor [K23514]
MQE35_01330: sigma-70 family RNA polymerase sigma factor [K23514]
MQE35_04035: RNA polymerase sigma-70 factor [K23514]
MQE35_13155: RNA polymerase sigma-70 factor [K23514]
MQE35_15325: sigma-70 family RNA polymerase sigma factor [K23514]
MQE35_15525: RNA polymerase sigma-70 factor [K23514]
